A KEGG organism pathway
Organism: Mycobacterium novum (Prokaryotes > Bacteria > Actinomycetota > Mycobacterium)
Genes are placed on KEGG's reference pathway by orthology. The organism may not use every step.
Only part of this genome's gene assignments is listed here.

Reaction sequence 1
Step 1: L-Aspartate => 4-Phospho-L-aspartate. ATP + L-Aspartate <=> ADP + 4-Phospho-L-aspartate (R00480, EC 2.7.2.4). Catalysed by aspartate kinase: ask (MNVM_22080).
Step 2: 4-Phospho-L-aspartate => L-Aspartate 4-semialdehyde. L-Aspartate 4-semialdehyde + Orthophosphate + NADP+ <=> 4-Phospho-L-aspartate + NADPH + H+ (R02291, EC 1.2.1.11). Catalysed by aspartate-semialdehyde dehydrogenase: asd (MNVM_22090).
Step 3: L-Aspartate 4-semialdehyde => (2S,4S)-4-Hydroxy-2,3,4,5-tetrahydrodipicolinate. L-Aspartate 4-semialdehyde + Pyruvate <=> (2S,4S)-4-Hydroxy-2,3,4,5-tetrahydrodipicolinate + H2O (R10147, EC 4.3.3.7). Catalysed by 4-hydroxy-tetrahydrodipicolinate synthase: dapA (MNVM_35440), MNVM_36880.
Step 4: (2S,4S)-4-Hydroxy-2,3,4,5-tetrahydrodipicolinate => 2,3,4,5-Tetrahydrodipicolinate. 2,3,4,5-Tetrahydrodipicolinate + NAD+ + H2O <=> (2S,4S)-4-Hydroxy-2,3,4,5-tetrahydrodipicolinate + NADH + H+ (R04198, EC 1.17.1.8). Catalysed by 4-hydroxy-tetrahydrodipicolinate reductase: dapB_1 (MNVM_02720), dapB_4 (MNVM_35200). Alternatively: 2,3,4,5-Tetrahydrodipicolinate + NADP+ + H2O <=> (2S,4S)-4-Hydroxy-2,3,4,5-tetrahydrodipicolinate + NADPH + H+ (R04199, EC 1.17.1.8). Catalysed by 4-hydroxy-tetrahydrodipicolinate reductase: dapB_1, dapB_4.
Step 5: 2,3,4,5-Tetrahydrodipicolinate => N-Succinyl-2-L-amino-6-oxoheptanedioate. Succinyl-CoA + 2,3,4,5-Tetrahydrodipicolinate + H2O <=> CoA + N-Succinyl-2-L-amino-6-oxoheptanedioate (R04365, EC 2.3.1.117). Catalysed by 2,3,4,5-tetrahydropyridine-2,6-dicarboxylate N-succinyltransferase: dapD (MNVM_06560).
Step 6: N-Succinyl-2-L-amino-6-oxoheptanedioate <=> N-Succinyl-LL-2,6-diaminoheptanedioate. N-Succinyl-LL-2,6-diaminoheptanedioate + 2-Oxoglutarate <=> N-Succinyl-2-L-amino-6-oxoheptanedioate + L-Glutamate (R04475, EC 2.6.1.17). Catalysed by acetylornithine/N-succinyldiaminopimelate aminotransferase: argD (MNVM_00360); N-succinyldiaminopimelate aminotransferase: MNVM_10600.
Step 7: N-Succinyl-LL-2,6-diaminoheptanedioate => LL-2,6-Diaminoheptanedioate. N-Succinyl-LL-2,6-diaminoheptanedioate + H2O <=> Succinate + LL-2,6-Diaminoheptanedioate (R02734, EC 3.5.1.18). Catalysed by succinyl-diaminopimelate desuccinylase: dapE (MNVM_06550).
Step 8: LL-2,6-Diaminoheptanedioate <=> meso-2,6-Diaminoheptanedioate (R02735, EC 5.1.1.7). Catalysed by diaminopimelate epimerase: dapF (MNVM_35790).
Step 9: meso-2,6-Diaminoheptanedioate => L-Lysine. meso-2,6-Diaminoheptanedioate <=> L-Lysine + CO2 (R00451, EC 4.1.1.20). Catalysed by diaminopimelate decarboxylase: lysA (MNVM_05660).

Further reactions
- meso-2,6-Diaminoheptanedioate => UDP-N-acetylmuramoyl-L-alanyl-gamma-D-glutamyl-meso-2,6-diaminopimelate. ATP + UDP-N-acetylmuramoyl-L-alanyl-D-glutamate + meso-2,6-Diaminoheptanedioate <=> ADP + Orthophosphate + UDP-N-acetylmuramoyl-L-alanyl-gamma-D-glutamyl-meso-2,6-diaminopimelate (R02788, EC 6.3.2.13). Catalysed by UDP-N-acetylmuramoyl-L-alanyl-D-glutamate--2,6-diaminopimelate ligase: murE (MNVM_01330).
- UDP-N-acetylmuramoyl-L-alanyl-gamma-D-glutamyl-meso-2,6-diaminopimelate => UDP-N-acetylmuramoyl-L-alanyl-D-glutamyl-6-carboxy-L-lysyl-D-alanyl-D-alanine. ATP + UDP-N-acetylmuramoyl-L-alanyl-gamma-D-glutamyl-meso-2,6-diaminopimelate + D-Alanyl-D-alanine <=> ADP + Orthophosphate + UDP-N-acetylmuramoyl-L-alanyl-D-glutamyl-6-carboxy-L-lysyl-D-alanyl-D-alanine (R04617, EC 6.3.2.10). Catalysed by UDP-N-acetylmuramoyl-tripeptide--D-alanyl-D-alanine ligase: murF (MNVM_01320).
- L-Homoserine <=> L-Aspartate 4-semialdehyde. L-Homoserine + NAD+ <=> L-Aspartate 4-semialdehyde + NADH + H+ (R01773, EC 1.1.1.3). Catalysed by homoserine dehydrogenase: MNVM_05650.
- L-Homoserine <=> L-Aspartate 4-semialdehyde. L-Homoserine + NADP+ <=> L-Aspartate 4-semialdehyde + NADPH + H+ (R01775, EC 1.1.1.3). Catalysed by homoserine dehydrogenase: MNVM_05650.

The pathway described above: Lysine biosynthesis - Mycobacterium novum
KEGG pathway mnm00300
Class: Metabolism > Amino acid metabolism

Modules complete in this genome
- Lysine biosynthesis, succinyl-DAP pathway, aspartate => lysine (M00016)
